ecModel (Yeast-Species-GEMs, ec_Lachancea_thermotolerans_GEM): Glycerophospholipid metabolism (part 5 of 8)
Organism: Lachancea thermotolerans
906 reactions and 34 genes.

reaction | equation | compartment | EC | gene rule | PMID
MLCL (2-16:1, 3-18:1, 4-16:1):PC (1-18:0, 2-18:1) acyltransferase, mitochondrial membrane | monolysocardiolipin (2-16:1, 3-18:1, 4-16:1) + phosphatidylcholine (1-18:0, 2-18:1) → cardiolipin (1-18:1, 2-16:1, 3-18:1, 4-16:1) + 1-acylglycerophosphocholine (18:0) | mitochondrial membrane | 2.3.1.23 | C5DJ90_LACTC | -
MLCL (2-16:1, 3-18:1, 4-16:1):PC (1-18:1, 2-18:1) acyltransferase, mitochondrial membrane (reversible) | cardiolipin (1-18:1, 2-16:1, 3-18:1, 4-16:1) + 1-acylglycerophosphocholine (18:1) → monolysocardiolipin (2-16:1, 3-18:1, 4-16:1) + phosphatidylcholine (1-18:1, 2-18:1) | mitochondrial membrane | 2.3.1.23 | C5DJ90_LACTC | -
MLCL (2-16:1, 3-18:1, 4-16:1):PC (1-18:1, 2-18:1) acyltransferase, mitochondrial membrane | monolysocardiolipin (2-16:1, 3-18:1, 4-16:1) + phosphatidylcholine (1-18:1, 2-18:1) → cardiolipin (1-18:1, 2-16:1, 3-18:1, 4-16:1) + 1-acylglycerophosphocholine (18:1) | mitochondrial membrane | 2.3.1.23 | C5DJ90_LACTC | -
MLCL (1-18:1, 2-16:1, 4-16:1):PC (1-16:0, 2-18:1) acyltransferase, mitochondrial membrane (reversible) | cardiolipin (1-18:1, 2-16:1, 3-18:1, 4-16:1) + 1-acylglycerophosphocholine (16:0) → monolysocardiolipin (1-18:1, 2-16:1, 4-16:1) + phosphatidylcholine (1-16:0, 2-18:1) | mitochondrial membrane | 2.3.1.23 | C5DJ90_LACTC | -
MLCL (1-18:1, 2-16:1, 4-16:1):PC (1-16:1, 2-18:1) acyltransferase, mitochondrial membrane | monolysocardiolipin (1-18:1, 2-16:1, 4-16:1) + phosphatidylcholine (1-16:1, 2-18:1) → cardiolipin (1-18:1, 2-16:1, 3-18:1, 4-16:1) + 1-acylglycerophosphocholine (16:1) | mitochondrial membrane | 2.3.1.23 | C5DJ90_LACTC | -
MLCL (1-18:1, 2-16:1, 4-16:1):PC (1-16:1, 2-18:1) acyltransferase, mitochondrial membrane (reversible) | cardiolipin (1-18:1, 2-16:1, 3-18:1, 4-16:1) + 1-acylglycerophosphocholine (16:1) → monolysocardiolipin (1-18:1, 2-16:1, 4-16:1) + phosphatidylcholine (1-16:1, 2-18:1) | mitochondrial membrane | 2.3.1.23 | C5DJ90_LACTC | -
MLCL (1-18:1, 2-16:1, 4-16:1):PC (1-18:0, 2-18:1) acyltransferase, mitochondrial membrane | monolysocardiolipin (1-18:1, 2-16:1, 4-16:1) + phosphatidylcholine (1-18:0, 2-18:1) → cardiolipin (1-18:1, 2-16:1, 3-18:1, 4-16:1) + 1-acylglycerophosphocholine (18:0) | mitochondrial membrane | 2.3.1.23 | C5DJ90_LACTC | -
MLCL (1-18:1, 2-16:1, 4-16:1):PC (1-18:0, 2-18:1) acyltransferase, mitochondrial membrane (reversible) | cardiolipin (1-18:1, 2-16:1, 3-18:1, 4-16:1) + 1-acylglycerophosphocholine (18:0) → monolysocardiolipin (1-18:1, 2-16:1, 4-16:1) + phosphatidylcholine (1-18:0, 2-18:1) | mitochondrial membrane | 2.3.1.23 | C5DJ90_LACTC | -
MLCL (1-18:1, 2-16:1, 4-16:1):PC (1-18:1, 2-18:1) acyltransferase, mitochondrial membrane | monolysocardiolipin (1-18:1, 2-16:1, 4-16:1) + phosphatidylcholine (1-18:1, 2-18:1) → cardiolipin (1-18:1, 2-16:1, 3-18:1, 4-16:1) + 1-acylglycerophosphocholine (18:1) | mitochondrial membrane | 2.3.1.23 | C5DJ90_LACTC | -
MLCL (1-18:1, 2-16:1, 4-16:1):PC (1-18:1, 2-18:1) acyltransferase, mitochondrial membrane (reversible) | cardiolipin (1-18:1, 2-16:1, 3-18:1, 4-16:1) + 1-acylglycerophosphocholine (18:1) → monolysocardiolipin (1-18:1, 2-16:1, 4-16:1) + phosphatidylcholine (1-18:1, 2-18:1) | mitochondrial membrane | 2.3.1.23 | C5DJ90_LACTC | -
MLCL (2-16:1, 3-18:0, 4-16:1):PC (1-18:1, 2-18:1) acyltransferase, mitochondrial membrane | monolysocardiolipin (2-16:1, 3-18:0, 4-16:1) + phosphatidylcholine (1-18:1, 2-18:1) → cardiolipin (1-18:1, 2-16:1, 3-18:0, 4-16:1) + 1-acylglycerophosphocholine (18:1) | mitochondrial membrane | 2.3.1.23 | C5DJ90_LACTC | -
CL (1-18:1, 2-16:1, 3-18:0, 4-16:1) phospholipase (3-position), mitochondrial membrane | H2O + cardiolipin (1-18:1, 2-16:1, 3-18:0, 4-16:1) → H+ + stearate + monolysocardiolipin (1-18:1, 2-16:1, 4-16:1) | mitochondrial membrane | 3.5.1.- | C5DIN7_LACTC | -
MLCL (2-16:1, 3-18:0, 4-16:1):PC (1-16:0, 2-18:1) acyltransferase, mitochondrial membrane (reversible) | cardiolipin (1-18:1, 2-16:1, 3-18:0, 4-16:1) + 1-acylglycerophosphocholine (16:0) → monolysocardiolipin (2-16:1, 3-18:0, 4-16:1) + phosphatidylcholine (1-16:0, 2-18:1) | mitochondrial membrane | 2.3.1.23 | C5DJ90_LACTC | -
MLCL (2-16:1, 3-18:0, 4-16:1):PC (1-16:0, 2-16:1) acyltransferase, mitochondrial membrane | monolysocardiolipin (2-16:1, 3-18:0, 4-16:1) + phosphatidylcholine (1-16:0, 2-16:1) → cardiolipin (1-16:1, 2-16:1, 3-18:0, 4-16:1) + 1-acylglycerophosphocholine (16:0) | mitochondrial membrane | 2.3.1.23 | C5DJ90_LACTC | -
CL (1-16:1, 2-16:1, 3-18:0, 4-16:1) phospholipase (3-position), mitochondrial membrane | H2O + cardiolipin (1-16:1, 2-16:1, 3-18:0, 4-16:1) → H+ + stearate + monolysocardiolipin (1-16:1, 2-16:1, 4-16:1) | mitochondrial membrane | 3.5.1.- | C5DIN7_LACTC | -
MLCL (2-16:1, 3-18:0, 4-16:1):PC (1-16:0, 2-16:1) acyltransferase, mitochondrial membrane (reversible) | cardiolipin (1-16:1, 2-16:1, 3-18:0, 4-16:1) + 1-acylglycerophosphocholine (16:0) → monolysocardiolipin (2-16:1, 3-18:0, 4-16:1) + phosphatidylcholine (1-16:0, 2-16:1) | mitochondrial membrane | 2.3.1.23 | C5DJ90_LACTC | -
MLCL (2-16:1, 3-18:0, 4-16:1):PC (1-16:1, 2-16:1) acyltransferase, mitochondrial membrane | monolysocardiolipin (2-16:1, 3-18:0, 4-16:1) + phosphatidylcholine (1-16:1, 2-16:1) → cardiolipin (1-16:1, 2-16:1, 3-18:0, 4-16:1) + 1-acylglycerophosphocholine (16:1) | mitochondrial membrane | 2.3.1.23 | C5DJ90_LACTC | -
MLCL (2-16:1, 3-18:0, 4-16:1):PC (1-16:1, 2-16:1) acyltransferase, mitochondrial membrane (reversible) | cardiolipin (1-16:1, 2-16:1, 3-18:0, 4-16:1) + 1-acylglycerophosphocholine (16:1) → monolysocardiolipin (2-16:1, 3-18:0, 4-16:1) + phosphatidylcholine (1-16:1, 2-16:1) | mitochondrial membrane | 2.3.1.23 | C5DJ90_LACTC | -
MLCL (2-16:1, 3-18:0, 4-16:1):PC (1-18:0, 2-16:1) acyltransferase, mitochondrial membrane | monolysocardiolipin (2-16:1, 3-18:0, 4-16:1) + phosphatidylcholine (1-18:0, 2-16:1) → cardiolipin (1-16:1, 2-16:1, 3-18:0, 4-16:1) + 1-acylglycerophosphocholine (18:0) | mitochondrial membrane | 2.3.1.23 | C5DJ90_LACTC | -
MLCL (2-16:1, 3-18:0, 4-16:1):PC (1-18:0, 2-16:1) acyltransferase, mitochondrial membrane (reversible) | cardiolipin (1-16:1, 2-16:1, 3-18:0, 4-16:1) + 1-acylglycerophosphocholine (18:0) → monolysocardiolipin (2-16:1, 3-18:0, 4-16:1) + phosphatidylcholine (1-18:0, 2-16:1) | mitochondrial membrane | 2.3.1.23 | C5DJ90_LACTC | -
MLCL (2-16:1, 3-18:0, 4-16:1):PC (1-18:1, 2-16:1) acyltransferase, mitochondrial membrane | monolysocardiolipin (2-16:1, 3-18:0, 4-16:1) + phosphatidylcholine (1-18:1, 2-16:1) → cardiolipin (1-16:1, 2-16:1, 3-18:0, 4-16:1) + 1-acylglycerophosphocholine (18:1) | mitochondrial membrane | 2.3.1.23 | C5DJ90_LACTC | -
MLCL (2-16:1, 3-18:0, 4-16:1):PC (1-18:1, 2-16:1) acyltransferase, mitochondrial membrane (reversible) | cardiolipin (1-16:1, 2-16:1, 3-18:0, 4-16:1) + 1-acylglycerophosphocholine (18:1) → monolysocardiolipin (2-16:1, 3-18:0, 4-16:1) + phosphatidylcholine (1-18:1, 2-16:1) | mitochondrial membrane | 2.3.1.23 | C5DJ90_LACTC | -
MLCL (2-16:1, 3-18:0, 4-16:1):PC (1-16:0, 2-18:1) acyltransferase, mitochondrial membrane | monolysocardiolipin (2-16:1, 3-18:0, 4-16:1) + phosphatidylcholine (1-16:0, 2-18:1) → cardiolipin (1-18:1, 2-16:1, 3-18:0, 4-16:1) + 1-acylglycerophosphocholine (16:0) | mitochondrial membrane | 2.3.1.23 | C5DJ90_LACTC | -
MLCL (2-16:1, 3-18:0, 4-16:1):PC (1-16:1, 2-18:1) acyltransferase, mitochondrial membrane (reversible) | cardiolipin (1-18:1, 2-16:1, 3-18:0, 4-16:1) + 1-acylglycerophosphocholine (16:1) → monolysocardiolipin (2-16:1, 3-18:0, 4-16:1) + phosphatidylcholine (1-16:1, 2-18:1) | mitochondrial membrane | 2.3.1.23 | C5DJ90_LACTC | -
MLCL (2-16:1, 3-18:0, 4-16:1):PC (1-16:1, 2-18:1) acyltransferase, mitochondrial membrane | monolysocardiolipin (2-16:1, 3-18:0, 4-16:1) + phosphatidylcholine (1-16:1, 2-18:1) → cardiolipin (1-18:1, 2-16:1, 3-18:0, 4-16:1) + 1-acylglycerophosphocholine (16:1) | mitochondrial membrane | 2.3.1.23 | C5DJ90_LACTC | -
MLCL (2-16:1, 3-18:0, 4-16:1):PC (1-18:0, 2-18:1) acyltransferase, mitochondrial membrane (reversible) | cardiolipin (1-18:1, 2-16:1, 3-18:0, 4-16:1) + 1-acylglycerophosphocholine (18:0) → monolysocardiolipin (2-16:1, 3-18:0, 4-16:1) + phosphatidylcholine (1-18:0, 2-18:1) | mitochondrial membrane | 2.3.1.23 | C5DJ90_LACTC | -
MLCL (2-16:1, 3-18:0, 4-16:1):PC (1-18:0, 2-18:1) acyltransferase, mitochondrial membrane | monolysocardiolipin (2-16:1, 3-18:0, 4-16:1) + phosphatidylcholine (1-18:0, 2-18:1) → cardiolipin (1-18:1, 2-16:1, 3-18:0, 4-16:1) + 1-acylglycerophosphocholine (18:0) | mitochondrial membrane | 2.3.1.23 | C5DJ90_LACTC | -
MLCL (2-16:1, 3-18:0, 4-16:1):PC (1-18:1, 2-18:1) acyltransferase, mitochondrial membrane (reversible) | cardiolipin (1-18:1, 2-16:1, 3-18:0, 4-16:1) + 1-acylglycerophosphocholine (18:1) → monolysocardiolipin (2-16:1, 3-18:0, 4-16:1) + phosphatidylcholine (1-18:1, 2-18:1) | mitochondrial membrane | 2.3.1.23 | C5DJ90_LACTC | -
MLCL (2-16:1, 3-16:0, 4-18:1):PC (1-18:1, 2-18:1) acyltransferase, mitochondrial membrane | monolysocardiolipin (2-16:1, 3-16:0, 4-18:1) + phosphatidylcholine (1-18:1, 2-18:1) → cardiolipin (1-18:1, 2-16:1, 3-16:0, 4-18:1) + 1-acylglycerophosphocholine (18:1) | mitochondrial membrane | 2.3.1.23 | C5DJ90_LACTC | -
CL (1-18:1, 2-16:1, 3-16:0, 4-18:1) phospholipase (3-position), mitochondrial membrane | H2O + cardiolipin (1-18:1, 2-16:1, 3-16:0, 4-18:1) → H+ + palmitate + monolysocardiolipin (1-18:1, 2-16:1, 4-18:1) | mitochondrial membrane | 3.5.1.- | C5DIN7_LACTC | -
MLCL (1-18:1, 2-16:1, 4-18:1):PC (1-16:0, 2-16:1) acyltransferase, mitochondrial membrane | monolysocardiolipin (1-18:1, 2-16:1, 4-18:1) + phosphatidylcholine (1-16:0, 2-16:1) → cardiolipin (1-18:1, 2-16:1, 3-16:1, 4-18:1) + 1-acylglycerophosphocholine (16:0) | mitochondrial membrane | 2.3.1.23 | C5DJ90_LACTC | -
MLCL (2-16:1, 3-16:1, 4-18:1):PC (1-16:0, 2-18:1) acyltransferase, mitochondrial membrane (reversible) | cardiolipin (1-18:1, 2-16:1, 3-16:1, 4-18:1) + 1-acylglycerophosphocholine (16:0) → monolysocardiolipin (2-16:1, 3-16:1, 4-18:1) + phosphatidylcholine (1-16:0, 2-18:1) | mitochondrial membrane | 2.3.1.23 | C5DJ90_LACTC | -
MLCL (2-16:1, 3-16:1, 4-18:1):PC (1-16:0, 2-16:1) acyltransferase, mitochondrial membrane | monolysocardiolipin (2-16:1, 3-16:1, 4-18:1) + phosphatidylcholine (1-16:0, 2-16:1) → cardiolipin (1-16:1, 2-16:1, 3-16:1, 4-18:1) + 1-acylglycerophosphocholine (16:0) | mitochondrial membrane | 2.3.1.23 | C5DJ90_LACTC | -
MLCL (2-16:1, 3-16:1, 4-18:1):PC (1-16:0, 2-16:1) acyltransferase, mitochondrial membrane (reversible) | cardiolipin (1-16:1, 2-16:1, 3-16:1, 4-18:1) + 1-acylglycerophosphocholine (16:0) → monolysocardiolipin (2-16:1, 3-16:1, 4-18:1) + phosphatidylcholine (1-16:0, 2-16:1) | mitochondrial membrane | 2.3.1.23 | C5DJ90_LACTC | -
MLCL (2-16:1, 3-16:1, 4-18:1):PC (1-16:1, 2-16:1) acyltransferase, mitochondrial membrane | monolysocardiolipin (2-16:1, 3-16:1, 4-18:1) + phosphatidylcholine (1-16:1, 2-16:1) → cardiolipin (1-16:1, 2-16:1, 3-16:1, 4-18:1) + 1-acylglycerophosphocholine (16:1) | mitochondrial membrane | 2.3.1.23 | C5DJ90_LACTC | -
MLCL (2-16:1, 3-16:1, 4-18:1):PC (1-16:1, 2-16:1) acyltransferase, mitochondrial membrane (reversible) | cardiolipin (1-16:1, 2-16:1, 3-16:1, 4-18:1) + 1-acylglycerophosphocholine (16:1) → monolysocardiolipin (2-16:1, 3-16:1, 4-18:1) + phosphatidylcholine (1-16:1, 2-16:1) | mitochondrial membrane | 2.3.1.23 | C5DJ90_LACTC | -
MLCL (2-16:1, 3-16:1, 4-18:1):PC (1-18:0, 2-16:1) acyltransferase, mitochondrial membrane | monolysocardiolipin (2-16:1, 3-16:1, 4-18:1) + phosphatidylcholine (1-18:0, 2-16:1) → cardiolipin (1-16:1, 2-16:1, 3-16:1, 4-18:1) + 1-acylglycerophosphocholine (18:0) | mitochondrial membrane | 2.3.1.23 | C5DJ90_LACTC | -
MLCL (2-16:1, 3-16:1, 4-18:1):PC (1-18:0, 2-16:1) acyltransferase, mitochondrial membrane (reversible) | cardiolipin (1-16:1, 2-16:1, 3-16:1, 4-18:1) + 1-acylglycerophosphocholine (18:0) → monolysocardiolipin (2-16:1, 3-16:1, 4-18:1) + phosphatidylcholine (1-18:0, 2-16:1) | mitochondrial membrane | 2.3.1.23 | C5DJ90_LACTC | -
MLCL (2-16:1, 3-16:1, 4-18:1):PC (1-18:1, 2-16:1) acyltransferase, mitochondrial membrane | monolysocardiolipin (2-16:1, 3-16:1, 4-18:1) + phosphatidylcholine (1-18:1, 2-16:1) → cardiolipin (1-16:1, 2-16:1, 3-16:1, 4-18:1) + 1-acylglycerophosphocholine (18:1) | mitochondrial membrane | 2.3.1.23 | C5DJ90_LACTC | -
MLCL (2-16:1, 3-16:1, 4-18:1):PC (1-18:1, 2-16:1) acyltransferase, mitochondrial membrane (reversible) | cardiolipin (1-16:1, 2-16:1, 3-16:1, 4-18:1) + 1-acylglycerophosphocholine (18:1) → monolysocardiolipin (2-16:1, 3-16:1, 4-18:1) + phosphatidylcholine (1-18:1, 2-16:1) | mitochondrial membrane | 2.3.1.23 | C5DJ90_LACTC | -
MLCL (2-16:1, 3-16:1, 4-18:1):PC (1-16:0, 2-18:1) acyltransferase, mitochondrial membrane | monolysocardiolipin (2-16:1, 3-16:1, 4-18:1) + phosphatidylcholine (1-16:0, 2-18:1) → cardiolipin (1-18:1, 2-16:1, 3-16:1, 4-18:1) + 1-acylglycerophosphocholine (16:0) | mitochondrial membrane | 2.3.1.23 | C5DJ90_LACTC | -
MLCL (2-16:1, 3-16:1, 4-18:1):PC (1-16:1, 2-18:1) acyltransferase, mitochondrial membrane (reversible) | cardiolipin (1-18:1, 2-16:1, 3-16:1, 4-18:1) + 1-acylglycerophosphocholine (16:1) → monolysocardiolipin (2-16:1, 3-16:1, 4-18:1) + phosphatidylcholine (1-16:1, 2-18:1) | mitochondrial membrane | 2.3.1.23 | C5DJ90_LACTC | -
MLCL (2-16:1, 3-16:1, 4-18:1):PC (1-16:1, 2-18:1) acyltransferase, mitochondrial membrane | monolysocardiolipin (2-16:1, 3-16:1, 4-18:1) + phosphatidylcholine (1-16:1, 2-18:1) → cardiolipin (1-18:1, 2-16:1, 3-16:1, 4-18:1) + 1-acylglycerophosphocholine (16:1) | mitochondrial membrane | 2.3.1.23 | C5DJ90_LACTC | -
MLCL (2-16:1, 3-16:1, 4-18:1):PC (1-18:0, 2-18:1) acyltransferase, mitochondrial membrane (reversible) | cardiolipin (1-18:1, 2-16:1, 3-16:1, 4-18:1) + 1-acylglycerophosphocholine (18:0) → monolysocardiolipin (2-16:1, 3-16:1, 4-18:1) + phosphatidylcholine (1-18:0, 2-18:1) | mitochondrial membrane | 2.3.1.23 | C5DJ90_LACTC | -
MLCL (2-16:1, 3-16:1, 4-18:1):PC (1-18:0, 2-18:1) acyltransferase, mitochondrial membrane | monolysocardiolipin (2-16:1, 3-16:1, 4-18:1) + phosphatidylcholine (1-18:0, 2-18:1) → cardiolipin (1-18:1, 2-16:1, 3-16:1, 4-18:1) + 1-acylglycerophosphocholine (18:0) | mitochondrial membrane | 2.3.1.23 | C5DJ90_LACTC | -
MLCL (2-16:1, 3-16:1, 4-18:1):PC (1-18:1, 2-18:1) acyltransferase, mitochondrial membrane (reversible) | cardiolipin (1-18:1, 2-16:1, 3-16:1, 4-18:1) + 1-acylglycerophosphocholine (18:1) → monolysocardiolipin (2-16:1, 3-16:1, 4-18:1) + phosphatidylcholine (1-18:1, 2-18:1) | mitochondrial membrane | 2.3.1.23 | C5DJ90_LACTC | -
MLCL (2-16:1, 3-16:1, 4-18:1):PC (1-18:1, 2-18:1) acyltransferase, mitochondrial membrane | monolysocardiolipin (2-16:1, 3-16:1, 4-18:1) + phosphatidylcholine (1-18:1, 2-18:1) → cardiolipin (1-18:1, 2-16:1, 3-16:1, 4-18:1) + 1-acylglycerophosphocholine (18:1) | mitochondrial membrane | 2.3.1.23 | C5DJ90_LACTC | -
MLCL (1-18:1, 2-16:1, 4-18:1):PC (1-16:0, 2-16:1) acyltransferase, mitochondrial membrane (reversible) | cardiolipin (1-18:1, 2-16:1, 3-16:1, 4-18:1) + 1-acylglycerophosphocholine (16:0) → monolysocardiolipin (1-18:1, 2-16:1, 4-18:1) + phosphatidylcholine (1-16:0, 2-16:1) | mitochondrial membrane | 2.3.1.23 | C5DJ90_LACTC | -
MLCL (1-18:1, 2-16:1, 4-18:1):PC (1-16:1, 2-16:1) acyltransferase, mitochondrial membrane | monolysocardiolipin (1-18:1, 2-16:1, 4-18:1) + phosphatidylcholine (1-16:1, 2-16:1) → cardiolipin (1-18:1, 2-16:1, 3-16:1, 4-18:1) + 1-acylglycerophosphocholine (16:1) | mitochondrial membrane | 2.3.1.23 | C5DJ90_LACTC | -
MLCL (1-18:1, 2-16:1, 4-18:1):PC (1-16:1, 2-16:1) acyltransferase, mitochondrial membrane (reversible) | cardiolipin (1-18:1, 2-16:1, 3-16:1, 4-18:1) + 1-acylglycerophosphocholine (16:1) → monolysocardiolipin (1-18:1, 2-16:1, 4-18:1) + phosphatidylcholine (1-16:1, 2-16:1) | mitochondrial membrane | 2.3.1.23 | C5DJ90_LACTC | -
MLCL (1-18:1, 2-16:1, 4-18:1):PC (1-18:0, 2-16:1) acyltransferase, mitochondrial membrane | monolysocardiolipin (1-18:1, 2-16:1, 4-18:1) + phosphatidylcholine (1-18:0, 2-16:1) → cardiolipin (1-18:1, 2-16:1, 3-16:1, 4-18:1) + 1-acylglycerophosphocholine (18:0) | mitochondrial membrane | 2.3.1.23 | C5DJ90_LACTC | -
MLCL (1-18:1, 2-16:1, 4-18:1):PC (1-18:0, 2-16:1) acyltransferase, mitochondrial membrane (reversible) | cardiolipin (1-18:1, 2-16:1, 3-16:1, 4-18:1) + 1-acylglycerophosphocholine (18:0) → monolysocardiolipin (1-18:1, 2-16:1, 4-18:1) + phosphatidylcholine (1-18:0, 2-16:1) | mitochondrial membrane | 2.3.1.23 | C5DJ90_LACTC | -
MLCL (1-18:1, 2-16:1, 4-18:1):PC (1-18:1, 2-16:1) acyltransferase, mitochondrial membrane | monolysocardiolipin (1-18:1, 2-16:1, 4-18:1) + phosphatidylcholine (1-18:1, 2-16:1) → cardiolipin (1-18:1, 2-16:1, 3-16:1, 4-18:1) + 1-acylglycerophosphocholine (18:1) | mitochondrial membrane | 2.3.1.23 | C5DJ90_LACTC | -
MLCL (1-18:1, 2-16:1, 4-18:1):PC (1-18:1, 2-16:1) acyltransferase, mitochondrial membrane (reversible) | cardiolipin (1-18:1, 2-16:1, 3-16:1, 4-18:1) + 1-acylglycerophosphocholine (18:1) → monolysocardiolipin (1-18:1, 2-16:1, 4-18:1) + phosphatidylcholine (1-18:1, 2-16:1) | mitochondrial membrane | 2.3.1.23 | C5DJ90_LACTC | -
MLCL (1-18:1, 2-16:1, 4-18:1):PC (1-16:0, 2-18:1) acyltransferase, mitochondrial membrane | monolysocardiolipin (1-18:1, 2-16:1, 4-18:1) + phosphatidylcholine (1-16:0, 2-18:1) → 1-acylglycerophosphocholine (16:0) + cardiolipin (1-18:1, 2-16:1, 3-18:1, 4-18:1) | mitochondrial membrane | 2.3.1.23 | C5DJ90_LACTC | -
MLCL (2-16:1, 3-16:0, 4-16:1):PC (1-16:0, 2-16:1) acyltransferase, mitochondrial membrane (reversible) | cardiolipin (1-16:1, 2-16:1, 3-16:0, 4-16:1) + 1-acylglycerophosphocholine (16:0) → monolysocardiolipin (2-16:1, 3-16:0, 4-16:1) + phosphatidylcholine (1-16:0, 2-16:1) | mitochondrial membrane | 2.3.1.23 | C5DJ90_LACTC | -
MLCL (2-16:1, 3-16:0, 4-16:1):PC (1-16:1, 2-16:1) acyltransferase, mitochondrial membrane | monolysocardiolipin (2-16:1, 3-16:0, 4-16:1) + phosphatidylcholine (1-16:1, 2-16:1) → cardiolipin (1-16:1, 2-16:1, 3-16:0, 4-16:1) + 1-acylglycerophosphocholine (16:1) | mitochondrial membrane | 2.3.1.23 | C5DJ90_LACTC | -
MLCL (2-16:1, 3-16:0, 4-16:1):PC (1-16:1, 2-16:1) acyltransferase, mitochondrial membrane (reversible) | cardiolipin (1-16:1, 2-16:1, 3-16:0, 4-16:1) + 1-acylglycerophosphocholine (16:1) → monolysocardiolipin (2-16:1, 3-16:0, 4-16:1) + phosphatidylcholine (1-16:1, 2-16:1) | mitochondrial membrane | 2.3.1.23 | C5DJ90_LACTC | -
MLCL (2-16:1, 3-16:0, 4-16:1):PC (1-18:0, 2-16:1) acyltransferase, mitochondrial membrane | monolysocardiolipin (2-16:1, 3-16:0, 4-16:1) + phosphatidylcholine (1-18:0, 2-16:1) → cardiolipin (1-16:1, 2-16:1, 3-16:0, 4-16:1) + 1-acylglycerophosphocholine (18:0) | mitochondrial membrane | 2.3.1.23 | C5DJ90_LACTC | -
MLCL (2-16:1, 3-16:0, 4-16:1):PC (1-18:0, 2-16:1) acyltransferase, mitochondrial membrane (reversible) | cardiolipin (1-16:1, 2-16:1, 3-16:0, 4-16:1) + 1-acylglycerophosphocholine (18:0) → monolysocardiolipin (2-16:1, 3-16:0, 4-16:1) + phosphatidylcholine (1-18:0, 2-16:1) | mitochondrial membrane | 2.3.1.23 | C5DJ90_LACTC | -
MLCL (2-16:1, 3-16:0, 4-16:1):PC (1-18:1, 2-16:1) acyltransferase, mitochondrial membrane | monolysocardiolipin (2-16:1, 3-16:0, 4-16:1) + phosphatidylcholine (1-18:1, 2-16:1) → cardiolipin (1-16:1, 2-16:1, 3-16:0, 4-16:1) + 1-acylglycerophosphocholine (18:1) | mitochondrial membrane | 2.3.1.23 | C5DJ90_LACTC | -
MLCL (2-16:1, 3-16:0, 4-16:1):PC (1-18:1, 2-16:1) acyltransferase, mitochondrial membrane (reversible) | cardiolipin (1-16:1, 2-16:1, 3-16:0, 4-16:1) + 1-acylglycerophosphocholine (18:1) → monolysocardiolipin (2-16:1, 3-16:0, 4-16:1) + phosphatidylcholine (1-18:1, 2-16:1) | mitochondrial membrane | 2.3.1.23 | C5DJ90_LACTC | -
MLCL (2-16:1, 3-16:0, 4-16:1):PC (1-16:0, 2-18:1) acyltransferase, mitochondrial membrane | monolysocardiolipin (2-16:1, 3-16:0, 4-16:1) + phosphatidylcholine (1-16:0, 2-18:1) → cardiolipin (1-18:1, 2-16:1, 3-16:0, 4-16:1) + 1-acylglycerophosphocholine (16:0) | mitochondrial membrane | 2.3.1.23 | C5DJ90_LACTC | -
MLCL (2-16:1, 3-16:0, 4-16:1):PC (1-16:0, 2-18:1) acyltransferase, mitochondrial membrane (reversible) | cardiolipin (1-18:1, 2-16:1, 3-16:0, 4-16:1) + 1-acylglycerophosphocholine (16:0) → monolysocardiolipin (2-16:1, 3-16:0, 4-16:1) + phosphatidylcholine (1-16:0, 2-18:1) | mitochondrial membrane | 2.3.1.23 | C5DJ90_LACTC | -
MLCL (2-16:1, 3-16:0, 4-16:1):PC (1-16:1, 2-18:1) acyltransferase, mitochondrial membrane | monolysocardiolipin (2-16:1, 3-16:0, 4-16:1) + phosphatidylcholine (1-16:1, 2-18:1) → cardiolipin (1-18:1, 2-16:1, 3-16:0, 4-16:1) + 1-acylglycerophosphocholine (16:1) | mitochondrial membrane | 2.3.1.23 | C5DJ90_LACTC | -
MLCL (2-16:1, 3-16:0, 4-16:1):PC (1-16:1, 2-18:1) acyltransferase, mitochondrial membrane (reversible) | cardiolipin (1-18:1, 2-16:1, 3-16:0, 4-16:1) + 1-acylglycerophosphocholine (16:1) → monolysocardiolipin (2-16:1, 3-16:0, 4-16:1) + phosphatidylcholine (1-16:1, 2-18:1) | mitochondrial membrane | 2.3.1.23 | C5DJ90_LACTC | -
MLCL (2-16:1, 3-16:0, 4-16:1):PC (1-18:0, 2-18:1) acyltransferase, mitochondrial membrane | monolysocardiolipin (2-16:1, 3-16:0, 4-16:1) + phosphatidylcholine (1-18:0, 2-18:1) → cardiolipin (1-18:1, 2-16:1, 3-16:0, 4-16:1) + 1-acylglycerophosphocholine (18:0) | mitochondrial membrane | 2.3.1.23 | C5DJ90_LACTC | -
MLCL (2-16:1, 3-16:0, 4-16:1):PC (1-18:0, 2-18:1) acyltransferase, mitochondrial membrane (reversible) | cardiolipin (1-18:1, 2-16:1, 3-16:0, 4-16:1) + 1-acylglycerophosphocholine (18:0) → monolysocardiolipin (2-16:1, 3-16:0, 4-16:1) + phosphatidylcholine (1-18:0, 2-18:1) | mitochondrial membrane | 2.3.1.23 | C5DJ90_LACTC | -
MLCL (2-16:1, 3-16:0, 4-18:1):PC (1-18:0, 2-18:1) acyltransferase, mitochondrial membrane | monolysocardiolipin (2-16:1, 3-16:0, 4-18:1) + phosphatidylcholine (1-18:0, 2-18:1) → cardiolipin (1-18:1, 2-16:1, 3-16:0, 4-18:1) + 1-acylglycerophosphocholine (18:0) | mitochondrial membrane | 2.3.1.23 | C5DJ90_LACTC | -
MLCL (2-16:1, 3-16:0, 4-18:1):PC (1-16:0, 2-18:1) acyltransferase, mitochondrial membrane (reversible) | cardiolipin (1-18:1, 2-16:1, 3-16:0, 4-18:1) + 1-acylglycerophosphocholine (16:0) → monolysocardiolipin (2-16:1, 3-16:0, 4-18:1) + phosphatidylcholine (1-16:0, 2-18:1) | mitochondrial membrane | 2.3.1.23 | C5DJ90_LACTC | -
MLCL (2-16:1, 3-16:0, 4-18:1):PC (1-16:0, 2-16:1) acyltransferase, mitochondrial membrane | monolysocardiolipin (2-16:1, 3-16:0, 4-18:1) + phosphatidylcholine (1-16:0, 2-16:1) → cardiolipin (1-16:1, 2-16:1, 3-16:0, 4-18:1) + 1-acylglycerophosphocholine (16:0) | mitochondrial membrane | 2.3.1.23 | C5DJ90_LACTC | -
CL (1-16:1, 2-16:1, 3-16:0, 4-18:1) phospholipase (3-position), mitochondrial membrane | H2O + cardiolipin (1-16:1, 2-16:1, 3-16:0, 4-18:1) → H+ + palmitate + monolysocardiolipin (1-16:1, 2-16:1, 4-18:1) | mitochondrial membrane | 3.5.1.- | C5DIN7_LACTC | -
MLCL (1-16:1, 2-16:1, 4-18:1):PC (1-16:0, 2-16:1) acyltransferase, mitochondrial membrane | monolysocardiolipin (1-16:1, 2-16:1, 4-18:1) + phosphatidylcholine (1-16:0, 2-16:1) → cardiolipin (1-16:1, 2-16:1, 3-16:1, 4-18:1) + 1-acylglycerophosphocholine (16:0) | mitochondrial membrane | 2.3.1.23 | C5DJ90_LACTC | -
MLCL (1-16:1, 2-16:1, 4-18:1):PC (1-16:0, 2-16:1) acyltransferase, mitochondrial membrane (reversible) | cardiolipin (1-16:1, 2-16:1, 3-16:1, 4-18:1) + 1-acylglycerophosphocholine (16:0) → monolysocardiolipin (1-16:1, 2-16:1, 4-18:1) + phosphatidylcholine (1-16:0, 2-16:1) | mitochondrial membrane | 2.3.1.23 | C5DJ90_LACTC | -
MLCL (1-16:1, 2-16:1, 4-18:1):PC (1-16:1, 2-16:1) acyltransferase, mitochondrial membrane | monolysocardiolipin (1-16:1, 2-16:1, 4-18:1) + phosphatidylcholine (1-16:1, 2-16:1) → cardiolipin (1-16:1, 2-16:1, 3-16:1, 4-18:1) + 1-acylglycerophosphocholine (16:1) | mitochondrial membrane | 2.3.1.23 | C5DJ90_LACTC | -
MLCL (1-16:1, 2-16:1, 4-18:1):PC (1-16:1, 2-16:1) acyltransferase, mitochondrial membrane (reversible) | cardiolipin (1-16:1, 2-16:1, 3-16:1, 4-18:1) + 1-acylglycerophosphocholine (16:1) → monolysocardiolipin (1-16:1, 2-16:1, 4-18:1) + phosphatidylcholine (1-16:1, 2-16:1) | mitochondrial membrane | 2.3.1.23 | C5DJ90_LACTC | -
MLCL (1-16:1, 2-16:1, 4-18:1):PC (1-18:0, 2-16:1) acyltransferase, mitochondrial membrane | monolysocardiolipin (1-16:1, 2-16:1, 4-18:1) + phosphatidylcholine (1-18:0, 2-16:1) → cardiolipin (1-16:1, 2-16:1, 3-16:1, 4-18:1) + 1-acylglycerophosphocholine (18:0) | mitochondrial membrane | 2.3.1.23 | C5DJ90_LACTC | -
MLCL (1-16:1, 2-16:1, 4-18:1):PC (1-18:0, 2-16:1) acyltransferase, mitochondrial membrane (reversible) | cardiolipin (1-16:1, 2-16:1, 3-16:1, 4-18:1) + 1-acylglycerophosphocholine (18:0) → monolysocardiolipin (1-16:1, 2-16:1, 4-18:1) + phosphatidylcholine (1-18:0, 2-16:1) | mitochondrial membrane | 2.3.1.23 | C5DJ90_LACTC | -
MLCL (1-16:1, 2-16:1, 4-18:1):PC (1-18:1, 2-16:1) acyltransferase, mitochondrial membrane | monolysocardiolipin (1-16:1, 2-16:1, 4-18:1) + phosphatidylcholine (1-18:1, 2-16:1) → cardiolipin (1-16:1, 2-16:1, 3-16:1, 4-18:1) + 1-acylglycerophosphocholine (18:1) | mitochondrial membrane | 2.3.1.23 | C5DJ90_LACTC | -
MLCL (1-16:1, 2-16:1, 4-18:1):PC (1-18:1, 2-16:1) acyltransferase, mitochondrial membrane (reversible) | cardiolipin (1-16:1, 2-16:1, 3-16:1, 4-18:1) + 1-acylglycerophosphocholine (18:1) → monolysocardiolipin (1-16:1, 2-16:1, 4-18:1) + phosphatidylcholine (1-18:1, 2-16:1) | mitochondrial membrane | 2.3.1.23 | C5DJ90_LACTC | -
MLCL (1-16:1, 2-16:1, 4-18:1):PC (1-16:0, 2-18:1) acyltransferase, mitochondrial membrane | monolysocardiolipin (1-16:1, 2-16:1, 4-18:1) + phosphatidylcholine (1-16:0, 2-18:1) → 1-acylglycerophosphocholine (16:0) + cardiolipin (1-16:1, 2-16:1, 3-18:1, 4-18:1) | mitochondrial membrane | 2.3.1.23 | C5DJ90_LACTC | -
MLCL (2-16:1, 3-16:0, 4-18:1):PC (1-16:0, 2-16:1) acyltransferase, mitochondrial membrane (reversible) | cardiolipin (1-16:1, 2-16:1, 3-16:0, 4-18:1) + 1-acylglycerophosphocholine (16:0) → monolysocardiolipin (2-16:1, 3-16:0, 4-18:1) + phosphatidylcholine (1-16:0, 2-16:1) | mitochondrial membrane | 2.3.1.23 | C5DJ90_LACTC | -
MLCL (2-16:1, 3-16:0, 4-18:1):PC (1-16:1, 2-16:1) acyltransferase, mitochondrial membrane | monolysocardiolipin (2-16:1, 3-16:0, 4-18:1) + phosphatidylcholine (1-16:1, 2-16:1) → cardiolipin (1-16:1, 2-16:1, 3-16:0, 4-18:1) + 1-acylglycerophosphocholine (16:1) | mitochondrial membrane | 2.3.1.23 | C5DJ90_LACTC | -
MLCL (2-16:1, 3-16:0, 4-18:1):PC (1-16:1, 2-16:1) acyltransferase, mitochondrial membrane (reversible) | cardiolipin (1-16:1, 2-16:1, 3-16:0, 4-18:1) + 1-acylglycerophosphocholine (16:1) → monolysocardiolipin (2-16:1, 3-16:0, 4-18:1) + phosphatidylcholine (1-16:1, 2-16:1) | mitochondrial membrane | 2.3.1.23 | C5DJ90_LACTC | -
MLCL (2-16:1, 3-16:0, 4-18:1):PC (1-18:0, 2-16:1) acyltransferase, mitochondrial membrane | monolysocardiolipin (2-16:1, 3-16:0, 4-18:1) + phosphatidylcholine (1-18:0, 2-16:1) → cardiolipin (1-16:1, 2-16:1, 3-16:0, 4-18:1) + 1-acylglycerophosphocholine (18:0) | mitochondrial membrane | 2.3.1.23 | C5DJ90_LACTC | -
MLCL (2-16:1, 3-16:0, 4-18:1):PC (1-18:0, 2-16:1) acyltransferase, mitochondrial membrane (reversible) | cardiolipin (1-16:1, 2-16:1, 3-16:0, 4-18:1) + 1-acylglycerophosphocholine (18:0) → monolysocardiolipin (2-16:1, 3-16:0, 4-18:1) + phosphatidylcholine (1-18:0, 2-16:1) | mitochondrial membrane | 2.3.1.23 | C5DJ90_LACTC | -
MLCL (2-16:1, 3-16:0, 4-18:1):PC (1-18:1, 2-16:1) acyltransferase, mitochondrial membrane | monolysocardiolipin (2-16:1, 3-16:0, 4-18:1) + phosphatidylcholine (1-18:1, 2-16:1) → cardiolipin (1-16:1, 2-16:1, 3-16:0, 4-18:1) + 1-acylglycerophosphocholine (18:1) | mitochondrial membrane | 2.3.1.23 | C5DJ90_LACTC | -
MLCL (2-16:1, 3-16:0, 4-18:1):PC (1-18:1, 2-16:1) acyltransferase, mitochondrial membrane (reversible) | cardiolipin (1-16:1, 2-16:1, 3-16:0, 4-18:1) + 1-acylglycerophosphocholine (18:1) → monolysocardiolipin (2-16:1, 3-16:0, 4-18:1) + phosphatidylcholine (1-18:1, 2-16:1) | mitochondrial membrane | 2.3.1.23 | C5DJ90_LACTC | -
MLCL (2-16:1, 3-16:0, 4-18:1):PC (1-16:0, 2-18:1) acyltransferase, mitochondrial membrane | monolysocardiolipin (2-16:1, 3-16:0, 4-18:1) + phosphatidylcholine (1-16:0, 2-18:1) → cardiolipin (1-18:1, 2-16:1, 3-16:0, 4-18:1) + 1-acylglycerophosphocholine (16:0) | mitochondrial membrane | 2.3.1.23 | C5DJ90_LACTC | -
MLCL (2-16:1, 3-16:0, 4-18:1):PC (1-16:1, 2-18:1) acyltransferase, mitochondrial membrane (reversible) | cardiolipin (1-18:1, 2-16:1, 3-16:0, 4-18:1) + 1-acylglycerophosphocholine (16:1) → monolysocardiolipin (2-16:1, 3-16:0, 4-18:1) + phosphatidylcholine (1-16:1, 2-18:1) | mitochondrial membrane | 2.3.1.23 | C5DJ90_LACTC | -
MLCL (2-16:1, 3-16:0, 4-18:1):PC (1-16:1, 2-18:1) acyltransferase, mitochondrial membrane | monolysocardiolipin (2-16:1, 3-16:0, 4-18:1) + phosphatidylcholine (1-16:1, 2-18:1) → cardiolipin (1-18:1, 2-16:1, 3-16:0, 4-18:1) + 1-acylglycerophosphocholine (16:1) | mitochondrial membrane | 2.3.1.23 | C5DJ90_LACTC | -
MLCL (2-16:1, 3-16:0, 4-18:1):PC (1-18:0, 2-18:1) acyltransferase, mitochondrial membrane (reversible) | cardiolipin (1-18:1, 2-16:1, 3-16:0, 4-18:1) + 1-acylglycerophosphocholine (18:0) → monolysocardiolipin (2-16:1, 3-16:0, 4-18:1) + phosphatidylcholine (1-18:0, 2-18:1) | mitochondrial membrane | 2.3.1.23 | C5DJ90_LACTC | -
MLCL (2-18:1, 3-16:0, 4-16:1):PC (1-18:0, 2-18:1) acyltransferase, mitochondrial membrane | monolysocardiolipin (2-18:1, 3-16:0, 4-16:1) + phosphatidylcholine (1-18:0, 2-18:1) → 1-acylglycerophosphocholine (18:0) + cardiolipin (1-18:1, 2-18:1, 3-16:0, 4-16:1) | mitochondrial membrane | 2.3.1.23 | C5DJ90_LACTC | -
MLCL (2-18:1, 3-16:0, 4-16:1):PC (1-18:0, 2-16:1) acyltransferase, mitochondrial membrane (reversible) | cardiolipin (1-16:1, 2-18:1, 3-16:0, 4-16:1) + 1-acylglycerophosphocholine (18:0) → monolysocardiolipin (2-18:1, 3-16:0, 4-16:1) + phosphatidylcholine (1-18:0, 2-16:1) | mitochondrial membrane | 2.3.1.23 | C5DJ90_LACTC | -
MLCL (2-18:1, 3-16:0, 4-16:1):PC (1-16:0, 2-16:1) acyltransferase, mitochondrial membrane | monolysocardiolipin (2-18:1, 3-16:0, 4-16:1) + phosphatidylcholine (1-16:0, 2-16:1) → cardiolipin (1-16:1, 2-18:1, 3-16:0, 4-16:1) + 1-acylglycerophosphocholine (16:0) | mitochondrial membrane | 2.3.1.23 | C5DJ90_LACTC | -
CL (1-16:1, 2-18:1, 3-16:0, 4-16:1) phospholipase (3-position), mitochondrial membrane | H2O + cardiolipin (1-16:1, 2-18:1, 3-16:0, 4-16:1) → H+ + palmitate + monolysocardiolipin (1-16:1, 2-18:1, 4-16:1) | mitochondrial membrane | 3.5.1.- | C5DIN7_LACTC | -
MLCL (1-16:1, 2-18:1, 4-16:1):PC (1-16:0, 2-16:1) acyltransferase, mitochondrial membrane | monolysocardiolipin (1-16:1, 2-18:1, 4-16:1) + phosphatidylcholine (1-16:0, 2-16:1) → cardiolipin (1-16:1, 2-18:1, 3-16:1, 4-16:1) + 1-acylglycerophosphocholine (16:0) | mitochondrial membrane | 2.3.1.23 | C5DJ90_LACTC | -
MLCL (2-18:1, 3-16:1, 4-16:1):PC (1-16:0, 2-16:1) acyltransferase, mitochondrial membrane (reversible) | cardiolipin (1-16:1, 2-18:1, 3-16:1, 4-16:1) + 1-acylglycerophosphocholine (16:0) → monolysocardiolipin (2-18:1, 3-16:1, 4-16:1) + phosphatidylcholine (1-16:0, 2-16:1) | mitochondrial membrane | 2.3.1.23 | C5DJ90_LACTC | -
MLCL (2-18:1, 3-16:1, 4-16:1):PC (1-16:0, 2-16:1) acyltransferase, mitochondrial membrane | monolysocardiolipin (2-18:1, 3-16:1, 4-16:1) + phosphatidylcholine (1-16:0, 2-16:1) → cardiolipin (1-16:1, 2-18:1, 3-16:1, 4-16:1) + 1-acylglycerophosphocholine (16:0) | mitochondrial membrane | 2.3.1.23 | C5DJ90_LACTC | -
MLCL (2-18:1, 3-16:1, 4-16:1):PC (1-16:1, 2-16:1) acyltransferase, mitochondrial membrane (reversible) | cardiolipin (1-16:1, 2-18:1, 3-16:1, 4-16:1) + 1-acylglycerophosphocholine (16:1) → monolysocardiolipin (2-18:1, 3-16:1, 4-16:1) + phosphatidylcholine (1-16:1, 2-16:1) | mitochondrial membrane | 2.3.1.23 | C5DJ90_LACTC | -
MLCL (2-18:1, 3-16:1, 4-16:1):PC (1-16:1, 2-16:1) acyltransferase, mitochondrial membrane | monolysocardiolipin (2-18:1, 3-16:1, 4-16:1) + phosphatidylcholine (1-16:1, 2-16:1) → cardiolipin (1-16:1, 2-18:1, 3-16:1, 4-16:1) + 1-acylglycerophosphocholine (16:1) | mitochondrial membrane | 2.3.1.23 | C5DJ90_LACTC | -
MLCL (2-18:1, 3-16:1, 4-16:1):PC (1-18:0, 2-16:1) acyltransferase, mitochondrial membrane (reversible) | cardiolipin (1-16:1, 2-18:1, 3-16:1, 4-16:1) + 1-acylglycerophosphocholine (18:0) → monolysocardiolipin (2-18:1, 3-16:1, 4-16:1) + phosphatidylcholine (1-18:0, 2-16:1) | mitochondrial membrane | 2.3.1.23 | C5DJ90_LACTC | -
MLCL (2-18:1, 3-16:1, 4-16:1):PC (1-18:0, 2-16:1) acyltransferase, mitochondrial membrane | monolysocardiolipin (2-18:1, 3-16:1, 4-16:1) + phosphatidylcholine (1-18:0, 2-16:1) → cardiolipin (1-16:1, 2-18:1, 3-16:1, 4-16:1) + 1-acylglycerophosphocholine (18:0) | mitochondrial membrane | 2.3.1.23 | C5DJ90_LACTC | -
MLCL (2-18:1, 3-16:1, 4-16:1):PC (1-18:1, 2-16:1) acyltransferase, mitochondrial membrane (reversible) | cardiolipin (1-16:1, 2-18:1, 3-16:1, 4-16:1) + 1-acylglycerophosphocholine (18:1) → monolysocardiolipin (2-18:1, 3-16:1, 4-16:1) + phosphatidylcholine (1-18:1, 2-16:1) | mitochondrial membrane | 2.3.1.23 | C5DJ90_LACTC | -
MLCL (2-18:1, 3-16:1, 4-16:1):PC (1-18:1, 2-16:1) acyltransferase, mitochondrial membrane | monolysocardiolipin (2-18:1, 3-16:1, 4-16:1) + phosphatidylcholine (1-18:1, 2-16:1) → cardiolipin (1-16:1, 2-18:1, 3-16:1, 4-16:1) + 1-acylglycerophosphocholine (18:1) | mitochondrial membrane | 2.3.1.23 | C5DJ90_LACTC | -
MLCL (1-16:1, 2-18:1, 4-16:1):PC (1-16:0, 2-16:1) acyltransferase, mitochondrial membrane (reversible) | cardiolipin (1-16:1, 2-18:1, 3-16:1, 4-16:1) + 1-acylglycerophosphocholine (16:0) → monolysocardiolipin (1-16:1, 2-18:1, 4-16:1) + phosphatidylcholine (1-16:0, 2-16:1) | mitochondrial membrane | 2.3.1.23 | C5DJ90_LACTC | -